A KEGG organism pathway
Organism: Ethanoligenens harbinense (Prokaryotes > Bacteria > Clostridia > Ethanoligenens)
The steps and any description are KEGG's general ones. This genome's genes are matched to them by orthology.

[Reaction sequence 1 (genes listed for only part of it)]
(1) L-Glutamate => 4-Aminobutanoate. L-Glutamate <=> 4-Aminobutanoate + CO2 (R00261, EC 4.1.1.15). Catalysed by glutamate decarboxylase: Ethha_0732.
(2) 4-Aminobutanoate <=> Succinate semialdehyde. 4-Aminobutanoate + 2-Oxoglutarate <=> Succinate semialdehyde + L-Glutamate (R01648, EC 2.6.1.19). Catalysed by 4-aminobutyrate aminotransferase / (S)-3-amino-2-methylpropionate transaminase / 5-aminovalerate transaminase: Ethha_0579, Ethha_2250.
(3) Succinate semialdehyde => Succinate. Reaction R00713 or R00714. No gene is listed for this step.

[Further reactions]
* L-Glutamate <=> Ammonia + 2-Oxoglutarate. L-Glutamate + NADP+ + H2O <=> 2-Oxoglutarate + Ammonia + NADPH + H+ (R00248, EC 1.4.1.13). Catalysed by glutamate synthase (NADPH) large chain: Ethha_2699; glutamate synthase (NADPH) small chain: Ethha_1349, Ethha_2700.
* L-Glutamine + 2-Oxoglutarate => L-Glutamate. 2 L-Glutamate + NADP+ <=> L-Glutamine + 2-Oxoglutarate + NADPH + H+ (R00114, EC 1.4.1.13). Catalysed by glutamate synthase (NADPH) large chain: Ethha_2699; glutamate synthase (NADPH) small chain: Ethha_1349, Ethha_2700.
* L-Glutamate => L-Glutamine. ATP + L-Glutamate + Ammonia <=> ADP + Orthophosphate + L-Glutamine (R00253, EC 6.3.1.2). Catalysed by glutamine synthetase: Ethha_0401, Ethha_1097.
* L-Glutamine => Ammonia + L-Glutamate. L-Glutamine + H2O <=> L-Glutamate + Ammonia (R00256, EC 6.3.5.5). Catalysed by carbamoyl-phosphate synthase large subunit: Ethha_0017; carbamoyl-phosphate synthase small subunit: Ethha_0016.
* L-Glutamine => Carbamoyl phosphate. 2 ATP + L-Glutamine + HCO3- + H2O <=> 2 ADP + Orthophosphate + L-Glutamate + Carbamoyl phosphate (R00575, EC 6.3.5.5). Catalysed by carbamoyl-phosphate synthase large subunit: Ethha_0017; carbamoyl-phosphate synthase small subunit: Ethha_0016.
* L-Glutamine => D-Glucosamine 6-phosphate. L-Glutamine + D-Fructose 6-phosphate <=> L-Glutamate + D-Glucosamine 6-phosphate (R00768, EC 2.6.1.16). Catalysed by glutamine---fructose-6-phosphate transaminase (isomerizing): Ethha_0427.
* L-Glutamine => 5-Phosphoribosylamine. 5-Phosphoribosylamine + Diphosphate + L-Glutamate <=> L-Glutamine + 5-Phospho-alpha-D-ribose 1-diphosphate + H2O (R01072, EC 2.4.2.14). Catalysed by amidophosphoribosyltransferase: Ethha_0190.
* L-Aspartate => Oxaloacetate. L-Aspartate + H2O + Oxygen <=> Oxaloacetate + Ammonia + Hydrogen peroxide (R00357, EC 1.4.3.16). Catalysed by L-aspartate oxidase: Ethha_0039.
* L-Aspartate => Fumarate. L-Aspartate <=> Fumarate + Ammonia (R00490, EC 4.3.1.1). Catalysed by aspartate ammonia-lyase: Ethha_0048.
* L-Aspartate <=> L-Asparagine. ATP + L-Aspartate + L-Glutamine + H2O <=> AMP + Diphosphate + L-Asparagine + L-Glutamate (R00578, EC 6.3.5.4). Catalysed by asparagine synthase (glutamine-hydrolysing): Ethha_1144.
* L-Aspartate => N6-(1,2-Dicarboxyethyl)-AMP. GTP + IMP + L-Aspartate <=> GDP + Orthophosphate + N6-(1,2-Dicarboxyethyl)-AMP (R01135, EC 6.3.4.4). Catalysed by adenylosuccinate synthase: Ethha_1973.
* N6-(1,2-Dicarboxyethyl)-AMP => Fumarate. N6-(1,2-Dicarboxyethyl)-AMP <=> Fumarate + AMP (R01083, EC 4.3.2.2). Catalysed by adenylosuccinate lyase: Ethha_2687.
* L-Aspartate => N-Carbamoyl-L-aspartate. Carbamoyl phosphate + L-Aspartate <=> Orthophosphate + N-Carbamoyl-L-aspartate (R01397, EC 2.1.3.2). Catalysed by aspartate carbamoyltransferase catalytic subunit: Ethha_1531.
* L-Aspartate => N-(L-Arginino)succinate. ATP + L-Citrulline + L-Aspartate <=> AMP + Diphosphate + N-(L-Arginino)succinate (R01954, EC 6.3.4.5). Catalysed by argininosuccinate synthase: Ethha_0150.
* N-(L-Arginino)succinate => Fumarate. N-(L-Arginino)succinate <=> Fumarate + L-Arginine (R01086, EC 4.3.2.1). Catalysed by argininosuccinate lyase: Ethha_0149.

The pathway described above: Alanine, aspartate and glutamate metabolism - Ethanoligenens harbinense
KEGG pathway eha00250
Class: Metabolism > Amino acid metabolism
